Organism: Capsicum annuum
Source: MapMan bin assignment (PLAZA 5.0)

Genes assigned to this bin (1):
- CAN.G1186.28

MapMan bin: RNA biosynthesis > RNA polymerase II-dependent transcription > transcription initiation > TFIIf basal transcription factor heterodimer > subunit alpha
Identifier: 15.3.3.4.1
Parent bin: RNA biosynthesis > RNA polymerase II-dependent transcription > transcription initiation > TFIIf basal transcription factor heterodimer
